Urea degradation in Didymodactylos carnosus

Class: Nitrogen metabolism. Proteins placed by automatic annotation (unreviewed entries).

Sub-pathway: CO(2) and NH(3) from urea (urease route)
Step 1 of 1: urease (EC 3.5.1.5). Genes: GPM918_LOCUS7578 (A0A813Y7E4)
  urea + 2 H2O + H(+) = hydrogencarbonate + 2 NH4(+) [RHEA:20557]
